EMBL GEMs Virgibacillus subterraneus CGMCC 1 7734: Membrane Metabolism
Organism: Virgibacillus subterraneus CGMCC 1 7734
9 reactions and 1 gene.
The model file names no subsystems; reactions are grouped by the subsystem or pathway that their identifiers have in BiGG, VMH, KEGG or MetaCyc, so a group may be only a fragment of its pathway.

- 3 H+ + (S)-Methylmalonyl-CoA + 2 NADPH + Arachidic acid => CO2 + CoA + H2O + 2 NADP+ + Methyl behenic acid in the cytosol. FASm220, encoded by WP_092502639.1.
- 3 H+ + (S)-Methylmalonyl-CoA + 2 NADPH + Methyl behenic acid => CO2 + CoA + H2O + 2 NADP+ + Dimethyl lignoceric acid in the cytosol. FASm240, encoded by WP_092502639.1.
- 3 H+ + (S)-Methylmalonyl-CoA + 2 NADPH + Dimethyl lignoceric acid => CO2 + CoA + H2O + 2 NADP+ + Tri-methyl hexacosanoate in the cytosol. FASm260, encoded by WP_092502639.1.
- 3 H+ + (S)-Methylmalonyl-CoA + 2 NADPH + Tri-methyl hexacosanoate => CO2 + CoA + H2O + 2 NADP+ + Tetra-methyl octacosanoate in the cytosol. FASm280, encoded by WP_092502639.1.
- 2 H+ + 2 Tetra-methyl octacosanoate + Phthiocerol A => 2 H2O + Phthiocerol dimycocerosate A (Mtb) in the cytosol. PDIMAS, no gene assigned.
- 14 H+ + 2 Malonyl-CoA + 2 (S)-Methylmalonyl-CoA + 10 NADPH + Eicosanoyl-ACP (n-C20:0) => 2 CO2 + 4 CoA + 5 H2O + 10 NADP+ + Phthiocerol precursor bound ACP in the cytosol. PREPTHS, no gene assigned.
- H2O + Phthiocerol precursor bound ACP => Acyl carrier protein + H+ + Phthiocerol precursor in the cytosol. PREPHACPH, no gene assigned.
- H+ + Phthiocerol precursor => CO2 + Phthiodolone in the cytosol. PHTHDLS, no gene assigned.
- S-Adenosyl-L-methionine + NADPH + Phthiodolone => S-Adenosyl-L-homocysteine + NADP+ + Phthiocerol A in the cytosol. PHTHS, no gene assigned.